One subsystem of EMBL GEMs Mycobacterium neoaurum VKM Ac 1815D, a genome-scale metabolic model of Mycobacterium neoaurum VKM Ac 1815D: 3 reactions and 3 genes.
The model file names no subsystems; reactions are grouped by the subsystem or pathway that their identifiers have in BiGG, VMH, KEGG or MetaCyc, so a group may be only a fragment of its pathway.

1. HSDx, EC 1.1.1.3
   L-Homoserine + Nicotinamide adenine dinucleotide <-> L-Aspartate 4-semialdehyde + H+ + Nicotinamide adenine dinucleotide - reduced  (cytosol)
   Genes: MyAD_RS19885

2. L-allo-Threonine Aldolase, EC 4.1.2.5
   L-Allo-threonine -> Acetaldehyde + Glycine  (cytosol)
   Genes: MyAD_RS21050 or MyAD_RS25310

3. Threonine aldolase, EC 4.1.2.5
   L-Threonine -> Acetaldehyde + Glycine  (cytosol)
   Genes: MyAD_RS21050 or MyAD_RS25310

Genes: MyAD_RS19885, MyAD_RS21050, MyAD_RS25310

Subsystem: Glycine, serine, alanine, and threonine metabolism